Novobiocin biosynthesis - Pseudomonas orientalis
KEGG pathway poi00401
Organism: Pseudomonas orientalis (Prokaryotes > Bacteria > other Gammaproteobacteria > Pseudomonas)
Derived from the reference map by orthology, which does not show that the pathway is active here.
Only part of this genome's gene assignments is listed here.
Class: Metabolism > Biosynthesis of other secondary metabolites

[Reactions]
- L-Tyrosine <=> 3-(4-Hydroxyphenyl)pyruvate. L-Tyrosine + 2-Oxoglutarate <=> 3-(4-Hydroxyphenyl)pyruvate + L-Glutamate (R00734, EC 2.6.1.1, 2.6.1.9). Catalysed by aspartate aminotransferase: BOP93_18355; histidinol-phosphate aminotransferase: BOP93_04305, BOP93_21570.
